Organism: Alkalihalophilus marmarensis DSM 21297. Proteins placed by automatic annotation (unreviewed entries).

Sub-pathway: 5-aminolevulinate from L-glutamyl-tRNA(Glu)
Step 1 of 2: glutamyl-tRNA reductase (EC 1.2.1.70). Genes: hemA (A33I_15560, U6SM50)
  (S)-4-amino-5-oxopentanoate + tRNA(Glu) + NADP(+) = L-glutamyl-tRNA(Glu) + NADPH + H(+) [RHEA:12344]
Step 2 of 2: glutamate-1-semialdehyde 2,1-aminomutase (EC 5.4.3.8). Genes: hemL (A33I_02570, U6SIR8), hemL (A33I_15535, U6SM45)
  (S)-4-amino-5-oxopentanoate = 5-aminolevulinate [RHEA:14265]

Sub-pathway: coproporphyrinogen-III from 5-aminolevulinate
Step 1 of 4: porphobilinogen synthase (EC 4.2.1.24). Genes: A33I_15540 (U6SLH7)
  2 5-aminolevulinate = porphobilinogen + 2 H2O + H(+) [RHEA:24064]
Step 3 of 4: uroporphyrinogen-III synthase (EC 4.2.1.75). Genes: A33I_15545 (U6SL42)
  hydroxymethylbilane = uroporphyrinogen III + H2O [RHEA:18965]
Step 4 of 4: uroporphyrinogen decarboxylase (EC 4.1.1.37). Genes: hemE (A33I_03255, U6STM2)
  uroporphyrinogen III + 4 H(+) = coproporphyrinogen III + 4 CO2 [RHEA:19865]

Pathway: protoporphyrin-IX biosynthesis (porphyrin-containing compound metabolism) in Alkalihalophilus marmarensis DSM 21297.
